A KEGG organism pathway
Organism: Ruminiclostridium cellulolyticum (Prokaryotes > Bacteria > Clostridia > Ruminiclostridium)
Genes are placed on KEGG's reference pathway by orthology. The organism may not use every step.

[Reactions]
  L-Methionine => S-Adenosyl-L-methionine. Orthophosphate + Diphosphate + S-Adenosyl-L-methionine <=> ATP + L-Methionine + H2O (R00177, EC 2.5.1.6). Catalysed by S-adenosylmethionine synthetase: Ccel_0087, Ccel_2843.
  cis-beta-D-Glucosyl-2-hydroxycinnamate => cis-2-Hydroxycinnamate. cis-beta-D-Glucosyl-2-hydroxycinnamate + H2O <=> cis-2-Hydroxycinnamate + D-Glucose (R04998, EC 3.2.1.21). Catalysed by beta-glucosidase: Ccel_0203, Ccel_2454, Ccel_1139, Ccel_3410; beta-glucosidase: Ccel_0374.

The pathway described above: Biosynthesis of various plant secondary metabolites - Ruminiclostridium cellulolyticum
KEGG pathway cce00999
Class: Metabolism > Biosynthesis of other secondary metabolites
